AA57G00167 targets
Aethionema arabicum, PlantRegMap

Method: promoter motif matches that lie in conserved elements or pass the FunTFBS conservation filter

Targets with a functional binding site (FunTFBS) (19):
AA57G00376, AA95G00007, AA31G00559, AA46G00134, AA32G00476, AA32G00454, AA13G00008, AA832G00003, AA5G00253, AA54G00309, AA10G00406, AA529G00001, AA412G00001, AA9G00099, AA32G00883, AA1026G00001, AA19G00217, AA26G00026, AA44G00580

Targets with a motif in a conserved element (129):
AA19G00399, AA21G00367, AA19G00393, AA53G01177, AA32G00078, AA39G00328, AA31G00651, AA10G00057, AA18G00024, AA797G00002, AA29G00223, AA61G00549, AA12G00169, AA3G00326, AA87G00382, AA22G00103, AA12G00212, AA26G00621, AA21G00226, AA21G00531, AA4G00253, AA19G00401, AA53G00560, AA26G00219, AA32G00457,
AA53G01052, AA26G00073, AA44G00732, AA40G00352, AA41G00021, AA19G00076, AA57G00145, AA54G00021, AA19G00392, AA5G00202, AA152G00001, AA65G00264, AA303G00007, AA74G00010, AA10G00396, AA198G00011, AA4G00044, AA32G00441, AA13G00043, AA321G00002, AA32G00029, AA26G00784, AA10G00149, AA39G00394, AA39G00406,
AA4G00167, AA53G01248, AA9G00186, AA23G00085, AA54G00018, AA10G00176, AA33G00144, AA17G00145, AA103G00008, AA61G00161, AA31G00865, AA19G00396, AA26G00406, AA48G00019, AA55G00047, AA30G00303, AA8G00152, AA3G00195, AA40G00621, AA19G00395, AA102G00111, AA15G00018, AA32G01135, AA26G00241, AA31G00088,
AA31G00119, AA19G00400, AA135G00007, AA10G00485, AA32G00586, AA53G00737, AA25G00155, AA19G00394, AA3G00218, AA53G01246, AA54G00330, AA26G00750, AA54G00024, AA19G00398, AA65G00047, AA10G00119, AA19G00390, AA343G00004, AA123G00078, AA65G00048, AA36G00036, AA10G00397, AA53G00738, AA40G00668, AA61G00437,
AA118G00044, AA56G00014, AA19G00391, AA32G00090, AA38G00115, AA12G00211, AA60G00279, AA32G00789, AA32G00785, AA87G00059, AA56G00025, AA39G00063, AA32G00104, AA30G00208, AA44G00403, AA26G00046, AA12G00141, AA26G00221, AA31G00697, AA44G00504, AA53G01176, AA19G00397, AA10G00118, AA26G00117, AA102G00100,
AA134G00024, AA19G00102, AA57G00188, AA40G00288
